Cysteine and methionine metabolism in Malassezia globosa (strain ATCC MYA-4612 / CBS 7966)
Subsystem of Path2Models BMID000000141859, a genome-scale metabolic model of Malassezia globosa (strain ATCC MYA-4612 / CBS 7966). It holds 27 reactions and 18 genes.
The model assigns no subsystems; reactions are grouped by the KEGG pathway of their KEGG reaction, so a group may be only a fragment of its pathway. Arrows are two-way because the pipeline did not curate directions.

- ATP + L-aspartate(1-) <=> 4-phosphonato-L-aspartic acid(2-) + ADP in the intracellular. ATP:L-aspartate 4-phosphotransferase (EC 2.7.2.4), encoded by MGL_4205.
- H(+) + 4-phosphonato-L-aspartic acid(2-) + NADPH <=> L-aspartate 4-semialdehyde + NADP(+) + phosphate in the intracellular. L-Aspartate-4-semialdehyde:NADP+ oxidoreductase (phosphorylating) (EC 1.2.1.11), encoded by MGL_3740.
- H(+) + NADH(2-) + L-aspartate 4-semialdehyde <=> L-homoserine zwitterion + NAD(+) in the intracellular. L-Homoserine:NAD+ oxidoreductase (EC 1.1.1.3), encoded by MGL_2414.
- H(+) + L-aspartate 4-semialdehyde + NADPH <=> L-homoserine zwitterion + NADP(+) in the intracellular. L-homoserine:NADP+ oxidoreductase (EC 1.1.1.3), encoded by MGL_2414.
- CoA + O-acetyl-L-homoserine zwitterion <=> acetyl-CoA(4-) + L-homoserine zwitterion in the intracellular. Acetyl-CoA:L-homoserine O-acetyltransferase (EC 2.3.1.31), encoded by MGL_2541 or MGL_3917.
- adenine + S-methyl-5-thio-alpha-D-ribose 1-phosphate(2-) <=> 5'-S-methyl-5'-thioadenosine + phosphate in the intracellular. S-methyl-5'-thioadenosine:phosphate S-methyl-5-thio-alpha-D-ribosyl-transferase (EC 2.4.2.28), encoded by MGL_2916.
- H(+) + spermidine(3+) + 5'-S-methyl-5'-thioadenosine <=> putrescine + S-adenosylmethioninaminium in the intracellular. S-adenosylmethioninamine:putrescine 3-aminopropyltransferase (EC 2.5.1.16), encoded by MGL_1529.
- H(+) + S-adenosyl-L-methionine <=> CO(2) + S-adenosylmethioninaminium in the intracellular. S-adenosyl-L-methionine carboxy-lyase [(5-deoxy-5-adenosyl)(3-aminopropyl)methylsulfonium-forming] (EC 4.1.1.50), encoded by MGL_0531.
- H(+) + 5'-S-methyl-5'-thioadenosine + spermine(4+) <=> spermidine(3+) + S-adenosylmethioninaminium in the intracellular. S-adenosylmethioninamine:spermidine 3-aminopropyltransferase (EC 2.5.1.16, 2.5.1.22), encoded by MGL_1529.
- S-adenosyl-L-homocysteine + H2O <=> homocysteine zwitterion + adenosine in the intracellular. S-Adenosyl-L-homocysteine hydrolase (EC 3.3.1.1), encoded by MGL_0104.
- homocysteine zwitterion + 5-methyltetrahydropteroyltri-L-glutamate(4-) <=> tetrahydropteroyltri-L-glutamate(4-) + L-methionine zwitterion in the intracellular. 5-Methyltetrahydropteroyltri-L-glutamate:L-homocysteine S-methyltransferase (EC 2.1.1.14), encoded by MGL_1305.
- H2O + ATP + L-methionine zwitterion <=> diphosphate(3-) + S-adenosyl-L-methionine + phosphate in the intracellular. ATP:L-methionine S-adenosyltransferase (EC 2.5.1.6), encoded by MGL_3045.
- H(+) + S-adenosyl-L-homocysteine + L-methionine zwitterion <=> homocysteine zwitterion + S-adenosyl-L-methionine in the intracellular. S-Adenosyl-L-methionine:L-homocysteine S-methyltransferase (EC 2.1.1.-, 2.1.1.10), encoded by MGL_1305.
- O-succinyl-L-homoserinate(1-) + hydrogen sulfide <=> homocysteine zwitterion + succinate(2-) in the intracellular. O4-succinyl-L-homoserine:hydrogen sulfide S-(3-amino-3-carboxypropyl)transferase (EC 2.5.1.-, 2.5.1.48, 4.2.99.9), encoded by MGL_0526.
- H(+) + thioredoxin + trioxidosulfanidosulfate(1-) + O-acetyl-L-homoserine zwitterion <=> homocysteine zwitterion + thioredoxin disulfide + acetate + HSO(3)(-) in the intracellular. O-acetyl-L-homoserine acetate-lyase (L-homocysteine forming) (EC 2.5.1.49), encoded by MGL_0526 or MGL_1994.
- acetate + L-cysteine zwitterion <=> O-acetyl-L-serine zwitterion + hydrogen sulfide in the intracellular. O3-acetyl-L-serine:hydrogen-sulfide 2-amino-2-carboxyethyltransferase (EC 2.5.1.47, 2.5.1.49, 2.5.1.65, 4.2.99.8), encoded by MGL_0374 or MGL_1597.
- O-acetyl-L-homoserine zwitterion + hydrogen sulfide <=> homocysteine zwitterion + acetate in the intracellular. O-acetyl-L-homoserine:hydrogen sulfide S-(3-amino-3-carboxypropyl)transferase (EC 2.5.1.49, 4.2.99.10, 4.2.99.8), encoded by MGL_1994 or MGL_0526.
- H(+) + acetate + L-cystathionine dizwitterion <=> L-cysteine zwitterion + O-acetyl-L-homoserine zwitterion in the intracellular. O-Acetyl-L-homoserine succinate-lyase (adding cysteine) (EC 2.5.1.48, 2.5.1.49, 4.2.99.9), encoded by MGL_0526.
- 2-oxoglutarate + L-cysteine zwitterion <=> 3-mercaptopyruvate + glutamate(1-) in the intracellular. L-cysteine:2-oxoglutarate aminotransferase (EC 2.6.1.1), encoded by MGL_0869 or MGL_3528.
- pyruvate + trioxidosulfanidosulfate(1-) <=> 3-mercaptopyruvate + HSO(3)(-) in the intracellular. 3-Mercaptopyruvate:cyanide sulfurtransferase (EC 2.8.1.2), encoded by MGL_3957.
- 2-oxoglutarate + L-cysteine zwitterion <=> 3-mercaptopyruvate + L-glutamate in the intracellular. L-Cysteine:2-oxoglutarate aminotransferase (EC 2.6.1.1, 2.6.1.3), encoded by MGL_0869 or MGL_3528.
- 2-oxoglutarate + L-cysteate(1-) <=> 3-sulfonatopyruvate(2-) + L-glutamate in the intracellular. L-cysteate:2-oxoglutarate aminotransferase (EC 2.6.1.1), encoded by MGL_0869 or MGL_3528.
- 2-oxoglutarate + 3-sulfino-L-alanine <=> 3-sulfinyl-pyruvate + L-glutamate in the intracellular. 3-sulfino-L-alanine:2-oxoglutarate aminotransferase (EC 2.6.1.-, 2.6.1.1), encoded by MGL_0869 or MGL_3528.
- H(+) + succinate(2-) + L-cystathionine dizwitterion <=> L-cysteine zwitterion + O-succinyl-L-homoserinate(1-) in the intracellular. O-Succinyl-L-homoserine succinate-lyase (adding cysteine) (EC 2.5.1.48, 4.2.99.9), encoded by MGL_0526.
- H(+) + H2O + O-succinyl-L-homoserinate(1-) <=> 2 H(+) + NH4(+) + 2-oxobutanoate + succinate(2-) in the intracellular. O-Succinyl-L-homoserine succinate-lyase (deaminating; 2-oxobutanoate-forming) (EC 2.5.1.48, 4.2.99.9), encoded by MGL_0526.
- L-methionine zwitterion + (6S)-5,6,7,8-tetrahydrofolate <=> homocysteine zwitterion + 5-methyltetrahydrofolate(2-) in the intracellular. 5-Methyltetrahydrofolate:L-homocysteine S-methyltransferase (EC 2.1.1.13, 2.1.1.14), encoded by MGL_1305.
- homocysteine zwitterion + betaine <=> N,N-dimethylglycine zwitterion + L-methionine zwitterion in the intracellular. Trimethylaminoacetate:L-homosysteine S-methyltransferase (EC 2.1.1.5), encoded by MGL_1305.